Subunit: MYOF
Organism: Homo sapiens

Predicted complexes listed under this subunit:
- CAVIN1, MYOF [hu.MAP3]
- MAGI3, CAVIN1, MYOF [hu.MAP3]